Amino sugar and nucleotide sugar metabolism in unclassified Parabacteroides (metagenomic species pangenome msp_0394)
Subsystem of Gut microbiome atlas model msp_0394, a genome-scale metabolic model of unclassified Parabacteroides (metagenomic species pangenome msp_0394). It holds 14 reactions.
The model file names no subsystems; reactions are grouped by the subsystem or pathway that their identifiers have in BiGG, VMH, KEGG or MetaCyc, so a group may be only a fragment of its pathway.

1. Hexosaminidase (rxn00016), EC 3.2.1.52
   H2O + Chitobiose → 2 N-Acetyl-D-glucosamine  (cytosol)

2. D-Glucosamine 1-phosphate 1,6-phosphomutase (rxn01485), EC 5.4.2.10, 5.4.2.2
   D-Glucosamine1-phosphate ⇌ D-Glucosamine phosphate  (cytosol)

3. D-Glucosamine-6-phosphate ketol-isomerase(deaminating) (rxn00552), EC 3.5.99.6
   H2O + D-Glucosamine phosphate ⇌ NH3 + D-fructose-6-phosphate  (cytosol)

4. Acetyl-CoA:D-glucosamine-1-phosphate N-acetyltransferase (rxn03638), EC 2.3.1.157, 2.3.1.4
   Acetyl-CoA + D-Glucosamine1-phosphate → CoA + H+ + N-Acetyl-D-glucosamine1-phosphate  (cytosol)

5. UTP:N-acetyl-alpha-D-glucosamine-1-phosphate uridylyltransferase (rxn00293), EC 2.7.7.23
   UTP + N-Acetyl-D-glucosamine1-phosphate ⇌ PPi + UDP-N-acetylglucosamine  (cytosol)

6. UDP-N-acetyl-D-glucosamine 2-epimerase (rxn00297), EC 5.1.3.14
   UDP-N-acetylglucosamine ⇌ UDP-N-acetyl-D-mannosamine  (cytosol)

7. rxn01953, EC 3.1.4.-, 5.1.3.14
   H2O + UDP-N-acetyl-D-mannosamine → UDP + N-Acetyl-D-mannosamine  (cytosol)

8. Phosphoenolpyruvate:UDP-N-acetyl-D-glucosamine (rxn00461), EC 2.5.1.7
   UDP-N-acetylglucosamine + Phosphoenolpyruvate ⇌ Phosphate + H+ + UDP-N-acetylglucosamine enolpyruvate  (cytosol)

9. UDP-N-acetylmuramate:NADP+ oxidoreductase (rxn02284), EC 1.1.1.158
   NADH + H+ + UDP-N-acetylglucosamine enolpyruvate → NAD + UDP-MurNAc  (cytosol)

10. UDP-N-acetylmuramate:NADP+ oxidoreductase (rxn02285), EC 1.1.1.158
   NADPH + H+ + UDP-N-acetylglucosamine enolpyruvate → NADP + UDP-MurNAc  (cytosol)

11. rxn04703, EC 1.1.1.-
   H2O + 2 NAD + UDP-N-acetyl-D-galactosamine → 2 NADH + 3 H+ + UDP-N-acetyl-D-galactosaminuronic acid  (cytosol)

12. rxn07476, EC 2.7.8.-
   Undecaprenylphosphate + UDP-L-Ara4FN ⇌ UDP + Undecaprenyl phosphate alpha-L-Ara4FN  (cytosol)

13. N-acetylmuramate 6-phosphate hydrolase (rxn08044), EC 4.2.1.126
   H2O + MurNAc 6-phosphate → D-Lactate + N-Acetyl-D-glucosamine 6-phosphate  (cytosol)

14. N-Acetyl-D-glucosamine-6-phosphate amidohydrolase (rxn01484), EC 3.5.1.25
   H2O + N-Acetyl-D-glucosamine 6-phosphate → Acetate + D-Glucosamine phosphate  (cytosol)